# beta-Lactam resistance - Bradyrhizobium elkanii
KEGG pathway bel01501
Organism: Bradyrhizobium elkanii (Prokaryotes > Bacteria > Alphaproteobacteria > Bradyrhizobium)
The steps and any description are KEGG's general ones. This genome's genes are matched to them by orthology.
Class: Human Diseases > Drug resistance: antimicrobial

Interactions and regulation (reference wiring, genes placed by orthology):
* UDPMurNAc(oyl-L-Ala-D-gamma-Glu-L-Lys-D-Ala-D-Ala) inhibits BE61_32000 [ampR].
* BE61_32000 [ampR] represses expression of ampC/BE61_75630 [ampC].
* ampC/BE61_75630 [ampC] inhibits beta-Lactam antibiotics.
* beta-Lactam antibiotics inhibits pbpC/mrcA/BE61_69470 [mrcA], ftsI and the complex of ragC group (ragC, acrB, BE61_04630 [acrB], BE61_10270 [acrB], BE61_12920 [acrB], BE61_82380 [acrB]) + acrA group (acrA, BE61_10260 [acrA], BE61_71100 [acrA], BE61_82370 [acrA]) + BE61_55840 [tolC] group (BE61_55840 [tolC], BE61_69900 [tolC], BE61_55500 [oprM], BE61_59900 [oprM]).
* beta-Lactam antibiotics indirectly activates BE61_02650 [ampG].
* BE61_02650 [ampG] indirectly activates nagZ.
* nagZ indirectly inhibits BE61_32000 [ampR].
* BE61_47520 [oxa] inhibits beta-Lactam antibiotics.
* bla inhibits beta-Lactam antibiotics.
* BE61_32570 [bla2] inhibits beta-Lactam antibiotics.

Genes:
* BE61_02650: hypothetical protein [K08218]
* nagZ (BE61_05050): beta-N-acetylhexosaminidase [K01207; EC 3.2.1.52]
* nagZ (BE61_58520): beta-N-acetylhexosaminidase [K01207; EC 3.2.1.52]
* BE61_32000: DNA-binding transcriptional activator GcvA [K17850]
* ampC (BE61_62530): beta-lactamase [K01467; EC 3.5.2.6]
* BE61_75630: hypothetical protein [K01467; EC 3.5.2.6]
* bla (BE61_31990): beta-lactamase L2 precursor [K17836; EC 3.5.2.6]
* BE61_10260: RND family efflux transporter, MFP subunit [K03585]
* BE61_71100: hypothetical protein [K03585]
* BE61_82370: hypothetical protein [K03585]
* acrA (BE61_86480): RND multidrug efflux membrane permease [K03585]
* BE61_04630: cation/multidrug efflux pump [K18138]
* BE61_10270: AcrB/AcrD/AcrF family protein [K18138]
* BE61_12920: AcrB/AcrD/AcrF family protein [K18138]
* ragC (BE61_71110): cation efflux protein [K18138]
* BE61_82380: AcrB/AcrD/AcrF family cation efflux protein [K18138]
* acrB (BE61_86470): acriflavine resistance protein B [K18138]
* BE61_55500: RND efflux system, outer membrane subunit [K18139]
* BE61_59900: RND efflux system, outer membrane subunit [K18139]
* BE61_55840: TolC family type I secretion outer membrane protein [K12340]
* BE61_69900: TolC family type I secretion outer membrane protein [K12340]
* pbpC (BE61_10740): penicillin binding protein [K05366; EC 2.4.99.28, 3.4.16.4]
* mrcA (BE61_59710): penicillin binding protein [K05366; EC 2.4.99.28, 3.4.16.4]
* mrcA (BE61_63600): penicillin binding protein [K05366; EC 2.4.99.28, 3.4.16.4]
* BE61_69470: penicillin binding protein [K05366; EC 2.4.99.28, 3.4.16.4]
* ftsI (BE61_36110): penicillin binding protein 2 [K03587; EC 3.4.16.4]
* BE61_32570: beta-lactamase precursor [K17837; EC 3.5.2.6]
* BE61_47520: beta-lactamase precursor [K17838; EC 3.5.2.6]
